Diglucosyl-diacylglycerol biosynthesis in Staphylococcus pragensis

Class: Glycolipid metabolism. Proteins placed by automatic annotation (unreviewed entries).

Member: diglucosyl diacylglycerol synthase (1,6-linking) (EC 2.4.1.315). Genes: ugtP (E2558_01720, A0A4Z1BH00)
  a 1,2-diacyl-sn-glycerol + UDP-alpha-D-glucose = a 1,2-diacyl-3-O-(beta-D-glucopyranosyl)-sn-glycerol + UDP + H(+) [RHEA:17285]
  a 1,2-diacyl-3-O-(beta-D-glucopyranosyl)-sn-glycerol + UDP-alpha-D-glucose = a 1,2-diacyl-3-O-(beta-D-Glc-(1->6)-beta-D-Glc)-sn-glycerol + UDP + H(+) [RHEA:39031]
Member: UTP--glucose-1-phosphate uridylyltransferase (EC 2.7.7.9). Genes: galU (E2558_06245, A0A4Z1BV26)
  alpha-D-glucose 1-phosphate + UTP + H(+) = UDP-alpha-D-glucose + diphosphate [RHEA:19889]
